A KEGG organism pathway
Organism: Brucella inopinata (Prokaryotes > Bacteria > Alphaproteobacteria > Brucella)
Projected from a reference pathway through KEGG orthologs, so not all of it need apply to this organism.

Reaction sequence 1
1) L-Serine <=> O-Acetyl-L-serine. L-Serine + Acetyl-CoA <=> O-Acetyl-L-serine + CoA (R00586, EC 2.3.1.30). Catalysed by serine O-acetyltransferase: cysE (BR141012304_11433).
2) O-Acetyl-L-serine + Hydrogen sulfide => L-Cysteine. O-Acetyl-L-serine + Hydrogen sulfide <=> L-Cysteine + Acetate (R00897, EC 2.5.1.47). Catalysed by cysteine synthase: cysK (BR141012304_10749), BR141012304_11658.

Reaction sequence 2 (genes listed for only part of it)
1) L-Aspartate => 4-Phospho-L-aspartate. ATP + L-Aspartate <=> ADP + 4-Phospho-L-aspartate (R00480, EC 2.7.2.4). Catalysed by aspartate kinase: BR141012304_10845.
2) 4-Phospho-L-aspartate => L-Aspartate 4-semialdehyde. L-Aspartate 4-semialdehyde + Orthophosphate + NADP+ <=> 4-Phospho-L-aspartate + NADPH + H+ (R02291, EC 1.2.1.11). Catalysed by aspartate-semialdehyde dehydrogenase: asd (BR141012304_20131).
3) L-Aspartate 4-semialdehyde <=> L-Homoserine. L-Homoserine + NAD+ <=> L-Aspartate 4-semialdehyde + NADH + H+ (R01773, EC 1.1.1.3). Catalysed by homoserine dehydrogenase: hom (BR141012304_11424). Alternatively: L-Homoserine + NADP+ <=> L-Aspartate 4-semialdehyde + NADPH + H+ (R01775, EC 1.1.1.3). Catalysed by homoserine dehydrogenase: hom.
4) L-Homoserine <=> O-Succinyl-L-homoserine. Succinyl-CoA + L-Homoserine <=> CoA + O-Succinyl-L-homoserine (R01777, EC 2.3.1.46). Catalysed by homoserine O-succinyltransferase/O-acetyltransferase: metA (BR141012304_20314).
5) O-Succinyl-L-homoserine => L-Cystathionine. Reaction R03260. No gene is listed for this step.
6) From the product of step 3: L-Homoserine => O-Phospho-L-homoserine. Reaction R01771. No gene is listed for this step.
7) O-Phospho-L-homoserine => L-Cystathionine. Reaction R13363. No gene is listed for this step.
8) L-Cystathionine => L-Homocysteine. L-Cystathionine + H2O <=> L-Homocysteine + Ammonia + Pyruvate (R01286, EC 4.4.1.13). Catalysed by cysteine-S-conjugate beta-lyase: BR141012304_11906.
9) L-Homocysteine => L-Methionine. 5-Methyltetrahydrofolate + L-Homocysteine <=> Tetrahydrofolate + L-Methionine (R00946, EC 2.1.1.13). Catalysed by 5-methyltetrahydrofolate--homocysteine methyltransferase: metH (BR141012304_10381).

Reaction sequence 3 (genes listed for only part of it)
1) L-Methionine => S-Adenosyl-L-methionine. Orthophosphate + Diphosphate + S-Adenosyl-L-methionine <=> ATP + L-Methionine + H2O (R00177, EC 2.5.1.6). Catalysed by S-adenosylmethionine synthetase: metK (BR141012304_10586).
2) S-Adenosyl-L-methionine => S-Adenosyl-L-homocysteine. S-Adenosyl-L-methionine + DNA cytosine <=> S-Adenosyl-L-homocysteine + 5-Methylcytosine in DNA (R04858, EC 2.1.1.37). Catalysed by DNA (cytosine-5)-methyltransferase 1: BR141012304_20404, BR141012304_21064.
3) S-Adenosyl-L-homocysteine => L-Homocysteine. S-Adenosyl-L-homocysteine + H2O <=> Adenosine + L-Homocysteine (R00192, EC 3.13.2.1). Catalysed by adenosylhomocysteinase: ahcY (BR141012304_10642).
4) L-Serine + L-Homocysteine => L-Cystathionine. Reaction R01290. No gene is listed for this step.

Further reactions
5'-Methylthioadenosine => 5-Methylthio-D-ribose. 5'-Methylthioadenosine + H2O <=> Adenine + 5-Methylthio-D-ribose (R01401, EC 3.2.2.9). Catalysed by adenosylhomocysteine nucleosidase: BR141012304_20213.
5'-Methylthioadenosine => S-Methyl-5-thio-D-ribose 1-phosphate. 5'-Methylthioadenosine + Orthophosphate <=> Adenine + S-Methyl-5-thio-D-ribose 1-phosphate (R01402, EC 2.4.2.28). Catalysed by purine-nucleoside/S-methyl-5'-thioadenosine phosphorylase / adenosine deaminase: BR141012304_11183.
S-Adenosyl-L-homocysteine => S-Ribosyl-L-homocysteine. S-Adenosyl-L-homocysteine + H2O <=> S-Ribosyl-L-homocysteine + Adenine (R00194, EC 3.2.2.9). Catalysed by adenosylhomocysteine nucleosidase: BR141012304_20213.
L-Methionine => Methanethiol. L-Methionine + H2O <=> Methanethiol + Ammonia + 2-Oxobutanoate (R00654, EC 4.4.1.11). Catalysed by methionine-gamma-lyase: BR141012304_10751.
Methanethiol => L-Methionine. O-Acetyl-L-homoserine + Methanethiol <=> L-Methionine + Acetate (R00651, EC 2.5.1.49). Catalysed by O-acetylhomoserine (thiol)-lyase: BR141012304_11857.
L-Homoserine => O-Acetyl-L-homoserine. Acetyl-CoA + L-Homoserine <=> CoA + O-Acetyl-L-homoserine (R01776, EC 2.3.1.31). Catalysed by homoserine O-succinyltransferase/O-acetyltransferase: metA.
O-Acetyl-L-homoserine => L-Homocysteine. O-Acetyl-L-homoserine + Hydrogen sulfide <=> L-Homocysteine + Acetate (R01287, EC 2.5.1.49). Catalysed by O-acetylhomoserine (thiol)-lyase: BR141012304_11857.
O-Acetyl-L-homoserine => L-Homocysteine. O-Acetyl-L-homoserine + Thiosulfate + Thioredoxin + H+ <=> L-Homocysteine + Sulfite + Thioredoxin disulfide + Acetate (R02026). Catalysed by O-acetylhomoserine (thiol)-lyase: BR141012304_11857.
2-Oxobutanoate <=> (S)-2-Aminobutanoate. (S)-2-Aminobutanoate + 2-Oxoglutarate <=> 2-Oxobutanoate + L-Glutamate (R10991, EC 2.6.1.42). Catalysed by branched-chain amino acid aminotransferase: BR141012304_20353.
(S)-2-Aminobutanoate => gamma-L-Glutamyl-L-2-aminobutyrate. ATP + L-Glutamate + (S)-2-Aminobutanoate <=> ADP + Orthophosphate + gamma-L-Glutamyl-L-2-aminobutyrate (R10993, EC 6.3.2.2). Catalysed by glutamate---cysteine ligase: BR141012304_20569.
O-Succinyl-L-homoserine => L-Homocysteine. O-Succinyl-L-homoserine + Hydrogen sulfide <=> L-Homocysteine + Succinate (R01288, EC 2.5.1.-). Catalysed by O-succinylhomoserine sulfhydrylase: BR141012304_10240.
L-Cysteine <=> Pyruvate. L-Cysteine + H2O <=> Hydrogen sulfide + Pyruvate + Ammonia (R00782, EC 4.4.1.13). Catalysed by cysteine-S-conjugate beta-lyase: BR141012304_11906.
3-Sulfino-L-alanine => 3-Sulfinylpyruvate. 3-Sulfino-L-alanine + 2-Oxoglutarate <=> 3-Sulfinylpyruvate + L-Glutamate (R02619, EC 2.6.1.1). Catalysed by aspartate aminotransferase: BR141012304_11211.
Mercaptopyruvate => Pyruvate. Mercaptopyruvate + Thioredoxin <=> Hydrogen sulfide + Pyruvate + Thioredoxin disulfide (R03105, EC 2.8.1.2). Catalysed by thiosulfate/3-mercaptopyruvate sulfurtransferase: BR141012304_11660.
L-Cysteine <=> Mercaptopyruvate. L-Cysteine + 2-Oxoglutarate <=> Mercaptopyruvate + Glutamate (R00896, EC 2.6.1.1). Catalysed by aspartate aminotransferase: BR141012304_11211.
L-Cysteate <=> 3-Sulfopyruvate. L-Cysteate + 2-Oxoglutarate <=> 3-Sulfopyruvate + L-Glutamate (R02433, EC 2.6.1.1). Catalysed by aspartate aminotransferase: BR141012304_11211.
L-Cystine => Thiocysteine. L-Cystine + H2O <=> Pyruvate + Ammonia + Thiocysteine (R02408, EC 4.4.1.13). Catalysed by cysteine-S-conjugate beta-lyase: BR141012304_11906.
L-Serine => Dehydroalanine. L-Serine <=> Dehydroalanine + H2O (R00590, EC 4.3.1.17). Catalysed by L-serine dehydratase: sda (BR141012304_11514).
O-Phospho-L-serine <=> 3-Phosphonooxypyruvate. O-Phospho-L-serine + 2-Oxoglutarate <=> 3-Phosphonooxypyruvate + L-Glutamate (R04173, EC 2.6.1.52). Catalysed by phosphoserine aminotransferase: serC (BR141012304_11012).
3-Phosphonooxypyruvate <=> 3-Phospho-D-glycerate. 3-Phospho-D-glycerate + NAD+ <=> 3-Phosphonooxypyruvate + NADH + H+ (R01513, EC 1.1.1.95). Catalysed by D-3-phosphoglycerate dehydrogenase / 2-oxoglutarate reductase: BR141012304_11013, BR141012304_20288.
O-Phospho-L-serine => L-Cysteine. O-Phospho-L-serine + Hydrogen sulfide <=> L-Cysteine + Orthophosphate (R07274, EC 2.5.1.47). Catalysed by cysteine synthase: cysK, BR141012304_11658.
(2R)-3-Sulfolactate <=> 3-Sulfopyruvate. (2R)-3-Sulfolactate + NAD+ <=> 3-Sulfopyruvate + NADH + H+ (R07136, EC 1.1.1.37). Catalysed by malate dehydrogenase: mdh (BR141012304_10797).

The pathway described above: Cysteine and methionine metabolism - Brucella inopinata
KEGG pathway bio00270
Class: Metabolism > Amino acid metabolism

Cysteine and methionine are sulfur-containing amino acids. Cysteine is synthesized from serine through different pathways in different organism groups. In bacteria and plants, cysteine is converted from serine (via acetylserine) by transfer of hydrogen sulfide. In animals, methionine-derived homocysteine is used as sulfur source and its condensation product with serine (cystathionine) is converted to cysteine. Cysteine is metabolized to pyruvate in multiple routes. Methionine is an essential amino acid, which animals cannot synthesize. In bacteria and plants, methionine is synthesized from aspartate. S-Adenosylmethionine (SAM), synthesized from methionine and ATP, is a methyl group donor in many important transfer reactions including DNA methylation for regulation of gene expression. SAM may also be used to regenerate methionine in the methionine salvage pathway.

Modules complete in this genome
Cysteine biosynthesis, serine => cysteine (M00021)
